Pathway: Citrate cycle (TCA cycle) - Klebsiella oxytoca KONIH1
KEGG pathway kok00020
Organism: Klebsiella oxytoca KONIH1 (Prokaryotes > Bacteria > Enterobacteria > Klebsiella)
Projected from a reference pathway through KEGG orthologs, so not all of it need apply to this organism.
Class: Metabolism > Carbohydrate metabolism

Citrate cycle (TCA cycle, Krebs cycle) (module M00009, complete in this genome)
Step 1: Acetyl-CoA + Oxaloacetate <=> Citrate. Citrate + CoA <=> Acetyl-CoA + H2O + Oxaloacetate (R00351, EC 2.3.3.1). Catalysed by citrate synthase: gltA (KONIH1_19575), gltA (KONIH1_08545).
Step 2: Citrate <=> Isocitrate. Citrate <=> cis-Aconitate + H2O (R01325, EC 4.2.1.3). Catalysed by aconitate hydratase: KONIH1_04315, KONIH1_12210; aconitate hydratase 2 / 2-methylisocitrate dehydratase: KONIH1_04810. Then: Isocitrate <=> cis-Aconitate + H2O (R01900, EC 4.2.1.3). Catalysed by aconitate hydratase: KONIH1_04315, KONIH1_12210; aconitate hydratase 2 / 2-methylisocitrate dehydratase: KONIH1_04810. Alternatively: Citrate <=> Isocitrate (R01324, EC 4.2.1.3). Catalysed by aconitate hydratase: KONIH1_04315, KONIH1_12210; aconitate hydratase 2 / 2-methylisocitrate dehydratase: KONIH1_04810.
Step 3: Isocitrate => 2-Oxoglutarate. Isocitrate + NADP+ <=> Oxalosuccinate + NADPH + H+ (R01899, EC 1.1.1.42). Catalysed by isocitrate dehydrogenase: KONIH1_11580. Then: Oxalosuccinate <=> 2-Oxoglutarate + CO2 (R00268, EC 1.1.1.42). Catalysed by isocitrate dehydrogenase: KONIH1_11580. Alternatively: Isocitrate + NADP+ <=> 2-Oxoglutarate + CO2 + NADPH + H+ (R00267, EC 1.1.1.42). Catalysed by isocitrate dehydrogenase: KONIH1_11580.
Step 4: 2-Oxoglutarate + Enzyme N6-(lipoyl)lysine => [Dihydrolipoyllysine-residue succinyltransferase] S-succinyldihydrolipoyllysine. 2-Oxoglutarate + Thiamin diphosphate <=> 3-Carboxy-1-hydroxypropyl-ThPP + CO2 (R00621, EC 1.2.4.2). Catalysed by 2-oxoglutarate dehydrogenase E1 component: KONIH1_08570. Then: 3-Carboxy-1-hydroxypropyl-ThPP + Enzyme N6-(lipoyl)lysine <=> [Dihydrolipoyllysine-residue succinyltransferase] S-succinyldihydrolipoyllysine + Thiamin diphosphate (R03316, EC 1.2.4.2). Catalysed by 2-oxoglutarate dehydrogenase E1 component: KONIH1_08570. Alternatively: 2-Oxoglutarate + Enzyme N6-(lipoyl)lysine <=> [Dihydrolipoyllysine-residue succinyltransferase] S-succinyldihydrolipoyllysine + CO2 (R01700, EC 1.2.4.2). Catalysed by 2-oxoglutarate dehydrogenase E1 component: KONIH1_08570.
Step 5: [Dihydrolipoyllysine-residue succinyltransferase] S-succinyldihydrolipoyllysine <=> Succinyl-CoA + Enzyme N6-(dihydrolipoyl)lysine. Succinyl-CoA + Enzyme N6-(dihydrolipoyl)lysine <=> CoA + [Dihydrolipoyllysine-residue succinyltransferase] S-succinyldihydrolipoyllysine (R02570, EC 2.3.1.61). Catalysed by 2-oxoglutarate dehydrogenase E2 component (dihydrolipoamide succinyltransferase): KONIH1_08575.
Step 6: Enzyme N6-(dihydrolipoyl)lysine <=> Enzyme N6-(lipoyl)lysine. Enzyme N6-(dihydrolipoyl)lysine + NAD+ <=> Enzyme N6-(lipoyl)lysine + NADH + H+ (R07618, EC 1.8.1.4). Catalysed by dihydrolipoyl dehydrogenase: KONIH1_04790, KONIH1_14540.
Step 7: Succinyl-CoA <=> Succinate. ATP + Succinate + CoA <=> ADP + Orthophosphate + Succinyl-CoA (R00405, EC 6.2.1.5). Catalysed by succinyl-CoA synthetase alpha subunit: KONIH1_08585; succinyl-CoA synthetase beta subunit: sucC (KONIH1_08580).
Step 8: Succinate <=> Fumarate. Quinone + Succinate <=> Hydroquinone + Fumarate (R02164, EC 1.3.5.1). Catalysed by succinate dehydrogenase flavoprotein subunit: sdhA (KONIH1_08560); succinate dehydrogenase iron-sulfur subunit: sdhB (KONIH1_08565); succinate dehydrogenase cytochrome b subunit: sdhC (KONIH1_08550); succinate dehydrogenase membrane anchor subunit: sdhD (KONIH1_08555); succinate dehydrogenase flavoprotein subunit: KONIH1_02400; succinate dehydrogenase iron-sulfur subunit: KONIH1_02395; succinate dehydrogenase subunit C: KONIH1_02390; succinate dehydrogenase subunit D: KONIH1_02385.
Step 9: Fumarate <=> (S)-Malate. (S)-Malate <=> Fumarate + H2O (R01082, EC 4.2.1.2). Catalysed by fumarate hydratase D: KONIH1_16780; fumarate hydratase, class I: KONIH1_15940, KONIH1_15780, KONIH1_08615; fumarate hydratase, class II: fumC (KONIH1_15935).
Step 10: (S)-Malate => Oxaloacetate. (S)-Malate + NAD+ <=> Oxaloacetate + NADH + H+ (R00342, EC 1.1.1.37). Catalysed by malate dehydrogenase: KONIH1_26500. Alternatively: (S)-Malate + Quinone <=> Oxaloacetate + Hydroquinone (R00361, EC 1.1.5.4). Catalysed by malate dehydrogenase (quinone): KONIH1_20280, KONIH1_15735.

Pyruvate oxidation, pyruvate => acetyl-CoA (module M00307, complete in this genome)
Step 1: Pyruvate + Thiamin diphosphate => 2-(alpha-Hydroxyethyl)thiamine diphosphate. Pyruvate + Thiamin diphosphate <=> 2-(alpha-Hydroxyethyl)thiamine diphosphate + CO2 (R00014, EC 1.2.4.1). Catalysed by pyruvate dehydrogenase E1 component: aceE (KONIH1_04780).
Step 2: 2-(alpha-Hydroxyethyl)thiamine diphosphate + Enzyme N6-(lipoyl)lysine <=> [Dihydrolipoyllysine-residue acetyltransferase] S-acetyldihydrolipoyllysine + Thiamin diphosphate (R03270, EC 1.2.4.1). Catalysed by pyruvate dehydrogenase E1 component: aceE.
Step 3: [Dihydrolipoyllysine-residue acetyltransferase] S-acetyldihydrolipoyllysine <=> Acetyl-CoA + Enzyme N6-(dihydrolipoyl)lysine. Acetyl-CoA + Enzyme N6-(dihydrolipoyl)lysine <=> CoA + [Dihydrolipoyllysine-residue acetyltransferase] S-acetyldihydrolipoyllysine (R02569, EC 2.3.1.12). Catalysed by pyruvate dehydrogenase E2 component (dihydrolipoyllysine-residue acetyltransferase): aceF (KONIH1_04785), KONIH1_14545.
* Alternative to steps 1-3: Pyruvate => Acetyl-CoA. Pyruvate + CoA + NAD+ <=> Acetyl-CoA + CO2 + NADH + H+ (R00209, EC 1.2.1.104). Catalysed by pyruvate dehydrogenase E1 component: aceE; dihydrolipoyl dehydrogenase: KONIH1_04790, KONIH1_14540; pyruvate dehydrogenase E2 component (dihydrolipoyllysine-residue acetyltransferase): aceF, KONIH1_14545. Alternatively: 2 Reduced ferredoxin + Acetyl-CoA + CO2 + 2 H+ <=> 2 Oxidized ferredoxin + Pyruvate + CoA (R01196, EC 1.2.7.1). Catalysed by pyruvate-ferredoxin/flavodoxin oxidoreductase: KONIH1_19240, KONIH1_13165. Alternatively: Pyruvate + CoA + Oxidized flavodoxin <=> Acetyl-CoA + CO2 + Reduced flavodoxin (R10866, EC 1.2.8.1). Catalysed by pyruvate-ferredoxin/flavodoxin oxidoreductase: KONIH1_19240, KONIH1_13165.
Step 4: Enzyme N6-(dihydrolipoyl)lysine <=> Enzyme N6-(lipoyl)lysine. Reaction R07618 (KONIH1_04790, KONIH1_14540), as in step 6 of module M00009.

Further reactions
* Oxaloacetate => Phosphoenolpyruvate. ATP + Oxaloacetate <=> ADP + Phosphoenolpyruvate + CO2 (R00341, EC 4.1.1.49). Catalysed by phosphoenolpyruvate carboxykinase (ATP): KONIH1_17410, KONIH1_27190.

Modules complete in this genome
* Citrate cycle, first carbon oxidation, oxaloacetate => 2-oxoglutarate (M00010)
* Citrate cycle, second carbon oxidation, 2-oxoglutarate => oxaloacetate (M00011)
* Gluconeogenesis, oxaloacetate => fructose-6P (M00003)
* Citrate cycle (TCA cycle, Krebs cycle) (M00009)
* Pyruvate oxidation, pyruvate => acetyl-CoA (M00307)
